Organism: Streptococcus viridans. Proteins placed by automatic annotation (unreviewed entries).

Sub-pathway: glutathione from L-cysteine and L-glutamate
Step 1 of 2: glutamate--cysteine ligase (EC 6.3.2.2); glutathione synthase (EC 6.3.2.3). Genes: gshAB (NCTC3166_01847, A0A447Z787)
  L-cysteine + L-glutamate + ATP = gamma-L-glutamyl-L-cysteine + ADP + phosphate + H(+) [RHEA:13285]
  gamma-L-glutamyl-L-cysteine + glycine + ATP = glutathione + ADP + phosphate + H(+) [RHEA:13557]

Pathway: glutathione biosynthesis (sulfur metabolism) in Streptococcus viridans.
